Campylobacter jejuni CJ066CC508

Carbohydrate-active enzymes of this genome, by CAZy family (locus or protein name [GenBank protein]).
Taxonomy ID: 197
Lineage: cellular organisms; Bacteria; Pseudomonadati; Campylobacterota; Epsilonproteobacteria; Campylobacterales; Campylobacteraceae; Campylobacter
Glycoside Hydrolases (GH) in 3 proteins; GlycosylTransferases (GT) in 25 proteins; Carbohydrate Esterases (CE) in 1 proteins; Carbohydrate-Binding Modules (CBM) in 2 proteins

GH23 (1): AEI21_03820 [AXL47854.1]
GH23+CBM50 (1): AEI21_02935 [AXL46804.1]
GHnc (1): AEI21_07345 [AXL47620.1]
GT2 (6): AEI21_05370 [AXL47249.1]; AEI21_06895 [AXL47535.1]; AEI21_05325 [AXL47240.1]; AEI21_05380 [AXL47251.1]; AEI21_05410 [AXL47257.1]; AEI21_05365 (fragment) [AXL47248.1]
GT2+CBM47 (1): AEI21_06885 [AXL47534.1]
GT2+GT2 (1): AEI21_05360 (fragment) [AXL47247.1]
GT4 (3): AEI21_05320 [AXL47239.1]; AEI21_05310 [AXL47237.1]; AEI21_05330 [AXL47241.1]
GT9 (2): AEI21_05350 [AXL47245.1]; AEI21_05415 [AXL47258.1]
GT19 (1): AEI21_01220 [AXL46479.1]
GT28 (1): AEI21_04875 [AXL47153.1]
GT30 (1): AEI21_03205 [AXL46855.1]
GT42 (1): AEI21_05385 [AXL47252.1]
GT51 (1): AEI21_02290 [AXL46681.1]
GT66 (1): AEI21_05315 [AXL47238.1]
GT82 (1): AEI21_05375 [AXL47250.1]
GT107+GT107 (1): AEI21_06745 [AXL47510.1]
GT119 (2): AEI21_06080 [AXL47386.1]; AEI21_04870 [AXL47152.1]
GTnc (2): AEI21_06900 [AXL47536.1]; AEI21_06230 [AXL47412.1]
CE11 (1): AEI21_00500 [AXL46344.1]